Adenosylcobalamin biosynthesis in Spartinivicinus marinus

Class: Cofactor biosynthesis. Proteins placed by automatic annotation (unreviewed entries).

Sub-pathway: adenosylcobalamin from cob(II)yrinate a,c-diamide
Step 2 of 7: corrinoid adenosyltransferase (EC 2.5.1.17). Genes: cobO (H0A36_17190, A0A853ICU7)
  2 cob(II)alamin + reduced [electron-transfer flavoprotein] + 2 ATP = 2 adenosylcob(III)alamin + 2 triphosphate + oxidized [electron-transfer flavoprotein] + 3 H(+) [RHEA:28671]
  2 cob(II)yrinate a,c diamide + reduced [electron-transfer flavoprotein] + 2 ATP = 2 adenosylcob(III)yrinate a,c-diamide + 2 triphosphate + oxidized [electron-transfer flavoprotein] + 3 H(+) [RHEA:11528]

Sub-pathway: precorrin-2 from uroporphyrinogen III
Step 1 of 1: uroporphyrinogen-III C-methyltransferase (EC 2.1.1.107); precorrin-2 dehydrogenase (EC 1.3.1.76); sirohydrochlorin ferrochelatase (EC 4.99.1.4). Genes: cobA (H0A36_05270, A0A853I641)
  uroporphyrinogen III + 2 S-adenosyl-L-methionine = precorrin-2 + 2 S-adenosyl-L-homocysteine + H(+) [RHEA:32459]
  precorrin-2 + NAD(+) = sirohydrochlorin + NADH + 2 H(+) [RHEA:15613]
  siroheme + 2 H(+) = sirohydrochlorin + Fe(2+) [RHEA:24360]
